730.26 (emmamglass/ProbioticsAndWomensHealth): Propanoate metabolism
Organism: Pseudactinobacillus ducreyi
3 reactions and 4 genes.
The model file names no subsystems; reactions are grouped by the subsystem or pathway that their identifiers have in BiGG, VMH, KEGG or MetaCyc, so a group may be only a fragment of its pathway.
Identifiers like hdu:HD_1456 are KEGG genes, often of other species, which seem to stand in for this genome's matching genes.

1. ATP:propanoate phosphotransferase, EC 2.7.2.1, 2.7.2.15
   Propionate + ATP <=> ADP + Propionyl phosphate  (cytosol)
   Genes: hdu:HD_1456

2. PTAALT-RXN, EC 2.3.1.-, 2.3.1.222, 2.3.1.8
   Phosphate + Propionyl-CoA <=> CoA + Propionyl phosphate  (cytosol)
   Genes: hdu:HD_1457

3. 2-Oxobutanoate formate lyase, EC 2.3.1.-, 2.3.1.54
   CoA + 2-Oxobutyrate <=> Formate + Propionyl-CoA  (cytosol)
   Genes: bhud:A6A11_07110 or hdu:HD_0990